Organism: Olea europaea
Source: MapMan bin assignment (PLAZA 5.0)

Genes assigned to this bin (1):
- Oeu044878.3

MapMan bin: Protein translocation > mitochondrion > outer mitochondrion membrane TOM translocation system > component Tom5
Identifier: 23.2.1.1
Parent bin: Protein translocation > mitochondrion > outer mitochondrion membrane TOM translocation system
